One subsystem of EMBL GEMs Occidentia massiliensis Os18, a genome-scale metabolic model of Occidentia massiliensis Os18: 6 reactions and 2 genes.
The model file names no subsystems; reactions are grouped by the subsystem or pathway that their identifiers have in BiGG, VMH, KEGG or MetaCyc, so a group may be only a fragment of its pathway.

reaction | equation | compartment | EC | gene rule | PMID
L-threonine deaminase | L-Threonine -> 2-Oxobutanoate + Ammonium | cytosol | 4.3.1.19 | WP_019231231.1 | -
Valine dehydrogenase | H2O + NAD+ + L-Valine <-> 3-Methyl-2-oxobutanoate + H+ + NADH + Ammonium | cytosol | 1.4.1.23, 1.4.1.9 | - | -
Valine transaminase | 2-Oxoglutarate + L-Valine <-> 3-Methyl-2-oxobutanoate + L-Glutamate | cytosol | 2.6.1.6 | WP_019231250.1 | -
Isoleucine transaminase | 2-Oxoglutarate + L-Isoleucine <-> (S)-3-Methyl-2-oxopentanoate + L-Glutamate | cytosol | 2.6.1.42 | WP_019231250.1 | -
Leucine transaminase (irreversible) | 4-Methyl-2-oxopentanoate + L-Glutamate -> 2-Oxoglutarate + L-Leucine | cytosol | 2.6.1.67 | WP_019231250.1 | -
L leucine dehydrogenase | H2O + L-Leucine + NAD+ <-> 4-Methyl-2-oxopentanoate + H+ + NADH + Ammonium | cytosol | 1.4.1.9 | - | -

Genes: WP_019231250.1, WP_019231231.1

Subsystem: Valine, leucine, and isoleucine metabolism